Organism: Caballeronia zhejiangensis. Proteins placed by automatic annotation (unreviewed entries).

Sub-pathway: malonyl-CoA from acetyl-CoA
Step 1 of 1: biotin carboxylase (EC 6.3.4.14). Genes: BG60_32190 (A0A656QL92)
  N(6)-biotinyl-L-lysyl-[protein] + hydrogencarbonate + ATP = N(6)-carboxybiotinyl-L-lysyl-[protein] + ADP + phosphate + H(+) [RHEA:13501]
Step 1 of 1: acetyl-CoA carboxytransferase (EC 2.1.3.15). Genes: accA (BG60_15100, A0A656QK45), accD (BG60_37310, A0A656QKK3)
  N(6)-carboxybiotinyl-L-lysyl-[protein] + acetyl-CoA = N(6)-biotinyl-L-lysyl-[protein] + malonyl-CoA [RHEA:54728]

Pathway: malonyl-CoA biosynthesis (lipid metabolism) in Caballeronia zhejiangensis.
